Nucleotide Metabolism in Mesoflavibacter zeaxanthinifaciens S86
Subsystem of EMBL GEMs Mesoflavibacter zeaxanthinifaciens S86, a genome-scale metabolic model of Mesoflavibacter zeaxanthinifaciens S86. It holds 3 reactions and 3 genes.
The model file names no subsystems; reactions are grouped by the subsystem or pathway that their identifiers have in BiGG, VMH, KEGG or MetaCyc, so a group may be only a fragment of its pathway.

1. Adenylate kinase (Inorganic triphosphate), EC 2.7.4.3
   AMP + Inorganic triphosphate ⇌ ADP + Diphosphate  (cytosol)
   Genes: WP_010519360.1

2. CTP synthase  NH3, EC 6.3.4.2
   ATP + Ammonium + UTP → ADP + CTP + 2 H+ + Phosphate  (cytosol)
   Genes: WP_010519786.1

3. 5-Methylcytosine aminohydrolase, EC 3.5.4.1
   H+ + H2O + 5-Methylcytosine ⇌ Ammonium + Thymine  (cytosol)
   Genes: WP_010518745.1

Genes: WP_010519360.1, WP_010519786.1, WP_010518745.1